698960.3 (emmamglass/bacterialvaginosis_interactions): Selenocompound metabolism
Organism: Gardnerella greenwoodii 00703Dmash
4 reactions and 10 genes.
The model file names no subsystems; reactions are grouped by the subsystem or pathway that their identifiers have in BiGG, VMH, KEGG or MetaCyc, so a group may be only a fragment of its pathway.
Identifiers like fll:EI427_00450 are KEGG genes, often of other species, which seem to stand in for this genome's matching genes.

- Selenite + 3 NADPH + 4 H+ <-> Selenide + 3 H2O + 3 NADP in the cytosol. Hydrogen selenide:NADP+ oxidoreductase (EC 1.8.1.-, 1.8.1.9), encoded by mter:4434518_02166 or fll:EI427_00450 or pto:PTO0734 or gva:HMPREF0424_0054.
- Methylselenic acid + 2 NADPH + 3 H+ <-> Methaneselenol + 2 H2O + 2 NADP in the cytosol. methaneselenol:NADP+ oxidoreductase (EC 1.8.1.9), encoded by mter:4434518_02166 or fll:EI427_00450 or pto:PTO0734 or gva:HMPREF0424_0054.
- Selenate + ATP <-> PPi + Adenylylselenate in the cytosol. ATP:selenate adenylyltransferase (EC 2.7.7.4), encoded by abq:ABAZ39_06030 or rpd:RPD_1153 or gak:X907_0578 or rpe:RPE_1761.
- 5-Methyltetrahydropteroyltri-L-glutamate + Selenohomocysteine <-> Tetrahydropteroyltri-L-glutamate + Selenomethionine in the cytosol. 5-methyltetrahydropteroyltri-L-glutamate:L-selenohomocysteine Se-methyltransferase (EC 2.1.1.13, 2.1.1.14), encoded by daa:AKL17_2636 or gva:HMPREF0424_0934.

Genes: mter:4434518_02166, fll:EI427_00450, pto:PTO0734, gva:HMPREF0424_0054, abq:ABAZ39_06030, rpd:RPD_1153, gak:X907_0578, rpe:RPE_1761, daa:AKL17_2636, gva:HMPREF0424_0934